Organism: Micromonas commoda
Source: MapMan bin assignment (PLAZA 5.0)

Genes assigned to this bin (1):
- MCO05G201

MapMan bin: Chromatin organisation > post-translational histone modification > histone phosphorylation > protein kinase (Haspin)
Identifier: 12.3.5.3
Parent bin: Chromatin organisation > post-translational histone modification > histone phosphorylation
